Organism: Corynebacterium pilosum. Proteins placed by automatic annotation (unreviewed entries).

Sub-pathway: FMN from riboflavin (ATP route)
Step 1 of 1: riboflavin kinase (EC 2.7.1.26); FAD synthase (EC 2.7.7.2). Genes: ribF (NCTC11862_00036, A0A376CHR0)
  riboflavin + ATP = FMN + ADP + H(+) [RHEA:14357]
  FMN + ATP + H(+) = FAD + diphosphate [RHEA:17237]

Pathway: FMN biosynthesis (cofactor biosynthesis) in Corynebacterium pilosum.
